MapMan bin: Protein modification > dephosphorylation > tyrosine protein phosphatase (PTP) superfamily > dual-specificity phosphatase families
Species: Arabidopsis thaliana
Database: MapMan bin assignment (Mercator4 X4, Ensembl Plants 39)
Identifier: 18.10.2.2
Parent bin: Protein modification > dephosphorylation > tyrosine protein phosphatase (PTP) superfamily
Child terms with annotated genes: Protein modification > dephosphorylation > tyrosine protein phosphatase (PTP) superfamily > dual-specificity phosphatase families > PTEN lipid phosphatase (1); Protein modification > dephosphorylation > tyrosine protein phosphatase (PTP) superfamily > dual-specificity phosphatase families > MAP-kinase phosphatase (4); Protein modification > dephosphorylation > tyrosine protein phosphatase (PTP) superfamily > dual-specificity phosphatase families > LSF phosphoglucan phosphatase (1); Protein modification > dephosphorylation > tyrosine protein phosphatase (PTP) superfamily > dual-specificity phosphatase families > myotubularin lipid phosphatase (1); Protein modification > dephosphorylation > tyrosine protein phosphatase (PTP) superfamily > dual-specificity phosphatase families > atypical dual-specificity phosphatase (2)

Protein modification > dephosphorylation > tyrosine protein phosphatase (PTP) superfamily > dual-specificity phosphatase families > PTEN lipid phosphatase (1):
PEN2

Protein modification > dephosphorylation > tyrosine protein phosphatase (PTP) superfamily > dual-specificity phosphatase families > MAP-kinase phosphatase (4):
IBR5 DSPTP1 MKP2 PHS1

Protein modification > dephosphorylation > tyrosine protein phosphatase (PTP) superfamily > dual-specificity phosphatase families > LSF phosphoglucan phosphatase (1):
- LSF1 (uncharacterized protein)

Protein modification > dephosphorylation > tyrosine protein phosphatase (PTP) superfamily > dual-specificity phosphatase families > myotubularin lipid phosphatase (1):
- MTM2 (Myotubularin-like phosphatases II superfamily)

Protein modification > dephosphorylation > tyrosine protein phosphatase (PTP) superfamily > dual-specificity phosphatase families > atypical dual-specificity phosphatase (2):
- AT2G35680 (Phosphotyrosine protein phosphatases superfamily protein)
- AT5G56610 (Phosphotyrosine protein phosphatases superfamily protein)
